Organism: Gottfriedia acidiceleris LH14, genome GCF_023115465.1 (Bacilli); 11 of 15 orthologous groups of one pathway present.

- NuoB, NADH:ubiquinone oxidoreductase 20 kD subunit (chain B) or related Fe-S oxidoreductase (COG0377; EC 7.1.1.2): MY490_RS21150 (WP_056469321.1, 172 aa)
- NuoD, NADH:ubiquinone oxidoreductase 49 kD subunit (chain D) (COG0649; EC 7.1.1.2): MY490_RS21140 (WP_248267409.1, 366 aa)
- NuoK, NADH:ubiquinone oxidoreductase subunit 11 or 4L (chain K) (COG0713; EC 7.1.1.2): MY490_RS21120 (WP_025568976.1, 104 aa)
- NuoA, NADH:ubiquinone oxidoreductase subunit 3 (chain A) (COG0838; EC 7.1.1.2): MY490_RS21155 (WP_056469320.1, 122 aa)
- NuoJ, NADH:ubiquinone oxidoreductase subunit 6 (chain J) (COG0839; EC 7.1.1.2): MY490_RS21125 (WP_248267408.1, 172 aa)
- NuoC, NADH:ubiquinone oxidoreductase 27 kD subunit (chain C) (COG0852; EC 7.1.1.2): MY490_RS21145 (WP_248267410.1, 444 aa)
- NuoH, NADH:ubiquinone oxidoreductase subunit 1 (chain H) (COG1005; EC 7.1.1.2): MY490_RS21135 (WP_097974912.1, 333 aa)
- NuoN, NADH:ubiquinone oxidoreductase subunit 2 (chain N) (COG1007; EC 7.1.1.2): MY490_RS21105 (WP_248267405.1, 498 aa)
- NuoM, NADH:ubiquinone oxidoreductase subunit 4 (chain M) (COG1008; EC 7.1.1.2): MY490_RS21110 (WP_248267406.1, 502 aa)
- NuoL, Membrane H+-translocase/NADH:ubiquinone oxidoreductase subunit 5 (chain L)/Multisubunit Na+/H+ antiporter, MnhA subunit (COG1009; EC 7.1.1.2): MY490_RS21115 (WP_248267407.1, 618 aa)
- NuoI, Formate hydrogenlyase subunit 6/NADH:ubiquinone oxidoreductase 23 kD subunit (chain I) (COG1143; EC 7.1.1.2): MY490_RS21130 (WP_025568978.1, 139 aa)
Not found in this genome: NuoG (COG1034), NuoF (COG1894), NuoE (COG1905), NDUFA12 (COG3761)

Pathway or system: NADH dehydrogenase.
